Pathway: D-Amino acid metabolism - Mus caroli (Ryukyu mouse)
KEGG pathway mcal00470
Organism: Mus caroli (Ryukyu mouse) (Eukaryotes > Animals > Mammals > Rodents)
Derived from the reference map by orthology, which does not show that the pathway is active here.
Class: Metabolism > Metabolism of other amino acids

## Reactions
* cis-4-Hydroxy-D-proline => 1-Pyrroline-4-hydroxy-2-carboxylate. cis-4-Hydroxy-D-proline + Oxygen <=> 1-Pyrroline-4-hydroxy-2-carboxylate + Hydrogen peroxide (R04221, EC 1.4.3.3). Catalysed by D-amino-acid oxidase: Dao (110295014).
* D-Ornithine => 5-Amino-2-oxopentanoic acid. D-Ornithine + H2O + Oxygen <=> 5-Amino-2-oxopentanoic acid + Ammonia + Hydrogen peroxide (R02457, EC 1.4.3.3). Catalysed by D-amino-acid oxidase: Dao.
* D-Arginine => 5-Guanidino-2-oxopentanoate. D-Arginine + H2O + Oxygen <=> 5-Guanidino-2-oxopentanoate + Ammonia + Hydrogen peroxide (R02923, EC 1.4.3.3). Catalysed by D-amino-acid oxidase: Dao.
* D-Aspartate => Oxaloacetate. D-Aspartate + H2O + Oxygen <=> Oxaloacetate + Ammonia + Hydrogen peroxide (R00359, EC 1.4.3.1). Catalysed by D-aspartate oxidase: Ddo (110303765).
* D-Glutamine => D-Glutamate. D-Glutamine + H2O <=> D-Glutamate + Ammonia (R01579, EC 3.5.1.2). Catalysed by glutaminase: Gls (110292585), Gls2 (110304085).
* D-Glutamate => 5-Oxo-D-proline. D-Glutamate <=> 5-Oxo-D-proline + H2O (R01583, EC 4.2.1.48). Catalysed by D-glutamate cyclase: Dglucy (110306840).
* L-Serine <=> D-Serine (R00589, EC 5.1.1.18). Catalysed by serine racemase: Srr (110304703).
* D-Proline => 1-Pyrroline-2-carboxylate. D-Proline + Oxygen <=> 1-Pyrroline-2-carboxylate + Hydrogen peroxide (R02894, EC 1.4.3.3). Catalysed by D-amino-acid oxidase: Dao.
